Biotin metabolism - Aquibium oceanicum
KEGG pathway meso00780
Organism: Aquibium oceanicum (Prokaryotes > Bacteria > Alphaproteobacteria > Aquibium)
Derived from the reference map by orthology, which does not show that the pathway is active here.
Only part of this genome's gene assignments is listed here.
Class: Metabolism > Metabolism of cofactors and vitamins

Biotin (vitamin H or vitamin B7) is the essential cofactor of biotin-dependent carboxylases, such as pyruvate carboxylase and acetyl-CoA carboxylase. Mammals cannot synthesize biotin, while in bacteria, fungi, and plants it is synthesized from pimelate thioester through different pathways. In E. coli and many organisms, pimelate thioester is derived from malonyl-ACP. The pathway starts with the methylation to malonyl-ACP methyl ester, followed by the fatty acid chain elongation cycle to form pimeloyl-ACP methyl ester, which is then demethylated to form pimeloyl-ACP. Pimeloyl-ACP is converted to biotin through the final four steps in the biotin bicyclic ring assembly, which are conserved among biotin-producing organisms. In B. subtilis, biotin is derived from pimeloyl-ACP formed by oxidative cleavage of long-chain acyl-ACPs. Some bacteria synthesize biotin from pimeloyl-CoA derived from pimelate. Biotin is covalently attached to biotin-dependent carboxylase by biotin protein ligase, also known as holocarboxylase synthase in mammals, to form an active holocarboxylase. After degradation of the biotinylated carboxylase into biocytin, it is further degraded by biotinidase to release free biotin, which is recycled in holocarboxylase synthesis. Biotin is catabolized by beta-oxidation of the valeric acid side chain or oxidation of sulfur in the heterocyclic ring.

Pimeloyl-ACP biosynthesis, BioC-BioH pathway, malonyl-ACP => pimeloyl-ACP (module M00572, partly present)
(1) Malonyl-[acyl-carrier protein] => Malonyl-[acp] methyl ester. Reaction R09543.
(2) Malonyl-[acp] methyl ester => 3-Ketoglutaryl-[acp] methyl ester. Malonyl-[acp] methyl ester + Malonyl-[acyl-carrier protein] <=> 3-Ketoglutaryl-[acp] methyl ester + CO2 + Acyl-carrier protein (R10115, EC 2.3.1.179, 2.3.1.41). Catalysed by 3-oxoacyl-[acyl-carrier-protein] synthase I: BSQ44_03015; 3-oxoacyl-[acyl-carrier-protein] synthase II: BSQ44_10655, BSQ44_17390, BSQ44_17395.
(3) 3-Ketoglutaryl-[acp] methyl ester => 3-Hydroxyglutaryl-[acp] methyl ester. 3-Ketoglutaryl-[acp] methyl ester + NADPH + H+ <=> 3-Hydroxyglutaryl-[acp] methyl ester + NADP+ (R10116, EC 1.1.1.100). Catalysed by 3-oxoacyl-[acyl-carrier protein] reductase: BSQ44_04270, BSQ44_10645, BSQ44_12655, fabG (BSQ44_19510).
(4) 3-Hydroxyglutaryl-[acp] methyl ester => Enoylglutaryl-[acp] methyl ester. 3-Hydroxyglutaryl-[acp] methyl ester <=> Enoylglutaryl-[acp] methyl ester + H2O (R10117, EC 4.2.1.59). Catalysed by 3-hydroxyacyl-[acyl-carrier-protein] dehydratase: BSQ44_14735.
(5) Enoylglutaryl-[acp] methyl ester => Glutaryl-[acp] methyl ester. Enoylglutaryl-[acp] methyl ester + NADPH + H+ <=> Glutaryl-[acp] methyl ester + NADP+ (R10118, EC 1.3.1.10). Catalysed by enoyl-[acyl-carrier protein] reductase I: BSQ44_03020, BSQ44_07245.
(6) Glutaryl-[acp] methyl ester => 3-Ketopimeloyl-[acp] methyl ester. Glutaryl-[acp] methyl ester + Malonyl-[acyl-carrier protein] <=> 3-Ketopimeloyl-[acp] methyl ester + CO2 + Acyl-carrier protein (R10119, EC 2.3.1.179, 2.3.1.41). Catalysed by 3-oxoacyl-[acyl-carrier-protein] synthase I: BSQ44_03015; 3-oxoacyl-[acyl-carrier-protein] synthase II: BSQ44_10655, BSQ44_17390, BSQ44_17395.
(7) 3-Ketopimeloyl-[acp] methyl ester => 3-Hydroxypimeloyl-[acp] methyl ester. 3-Ketopimeloyl-[acp] methyl ester + NADPH + H+ <=> 3-Hydroxypimeloyl-[acp] methyl ester + NADP+ (R10120, EC 1.1.1.100). Catalysed by 3-oxoacyl-[acyl-carrier protein] reductase: BSQ44_04270, BSQ44_10645, BSQ44_12655, fabG.
(8) 3-Hydroxypimeloyl-[acp] methyl ester => Enoylpimeloyl-[acp] methyl ester. 3-Hydroxypimeloyl-[acp] methyl ester <=> Enoylpimeloyl-[acp] methyl ester + H2O (R10121, EC 4.2.1.59). Catalysed by 3-hydroxyacyl-[acyl-carrier-protein] dehydratase: BSQ44_14735.
(9) Enoylpimeloyl-[acp] methyl ester => Pimeloyl-[acyl-carrier protein] methyl ester. Enoylpimeloyl-[acp] methyl ester + NADPH + H+ <=> Pimeloyl-[acyl-carrier protein] methyl ester + NADP+ (R10122, EC 1.3.1.10). Catalysed by enoyl-[acyl-carrier protein] reductase I: BSQ44_03020, BSQ44_07245.
(10) Pimeloyl-[acyl-carrier protein] methyl ester => Pimeloyl-[acyl-carrier protein]. Reaction R09725.
